Organism: Danio rerio

Ligands in cell-cell communication lists:
1. efnb1: listed by CellChatDB, ConnectomeDB2025; EPHB signalling; cell-cell contact; inferred from the human pair; PMID 15114347, 12223469, 15777695, 22568954
2. efnb2a (Ephrin-B2a): listed by CellChatDB, ConnectomeDB2025; EPHB signalling; cell-cell contact; inferred from the human pair; PMID 15114347, 15777695, 22568954, 8559144
3. efnb3b: listed by CellChatDB, ConnectomeDB2025; EPHB signalling; cell-cell contact; inferred from the human pair; PMID 15114347, 22568954, 25100946
4. efna4: listed by ConnectomeDB2025; inferred from the human pair; PMID 22568954
5. efnb2b: listed by CellChatDB; EPHB signalling; cell-cell contact; PMID 15114347
6. efnb3a: listed by CellChatDB; EPHB signalling; cell-cell contact; PMID 15114347

Receptor: ephb1